Ergosterol biosynthesis in Colletotrichum orbiculare MAFF 240422

Class: Steroid metabolism. Proteins placed by automatic annotation (unreviewed entries).

Other members. Genes: erg-1 (Cob_v009262, N4VK32)
